# Phytohormone action > signalling peptides > NCRP (non-cysteine-rich-peptide) category > PIP/PIPL-peptide activity

Organism: Asparagus officinalis
Source: MapMan bin assignment (PLAZA 5.0)

Phytohormone action > signalling peptides > NCRP (non-cysteine-rich-peptide) category > PIP/PIPL-peptide activity > PIP/PIPL-precursor polypeptide (2):
evm.TU.AsparagusV1_01.158.V1.1, evm.TU.AsparagusV1_05.3223.V1.1

Phytohormone action > signalling peptides > NCRP (non-cysteine-rich-peptide) category > PIP/PIPL-peptide activity > PIP/PIPL peptide receptor (RLK7) (1):
evm.TU.AsparagusV1_03.721.V1.1

Identifier: 11.10.1.1
Parent bin: Phytohormone action > signalling peptides > NCRP (non-cysteine-rich-peptide) category
Child terms with annotated genes: Phytohormone action > signalling peptides > NCRP (non-cysteine-rich-peptide) category > PIP/PIPL-peptide activity > PIP/PIPL-precursor polypeptide (2); Phytohormone action > signalling peptides > NCRP (non-cysteine-rich-peptide) category > PIP/PIPL-peptide activity > PIP/PIPL peptide receptor (RLK7) (1)
